Organism: Bradyrhizobium sacchari. Proteins placed by automatic annotation (unreviewed entries).

Sub-pathway: 2-hydroxy-3-oxosuccinate from L-tartrate
Step 1 of 1: tartrate dehydrogenase (EC 1.1.1.93); tartrate decarboxylase (EC 4.1.1.73); D-malate dehydrogenase (decarboxylating) (EC 1.1.1.83). Genes: FBZ95_107539 (A0A560JKM5)
  (2R,3S)-tartrate + NAD(+) = 2-hydroxy-3-oxosuccinate + NADH + H(+) [RHEA:16457]
  (2R,3R)-tartrate + H(+) = (R)-glycerate + CO2 [RHEA:13317]
  (R)-malate + NAD(+) = pyruvate + CO2 + NADH [RHEA:18365]
  tartrate + NAD(+) = 2-hydroxy-3-oxosuccinate + NADH + H(+) [RHEA:18853]
  (2R,3R)-tartrate + NAD(+) = 2-hydroxy-3-oxosuccinate + NADH + H(+) [RHEA:15209]

Not placed at a step:
Other members. Genes: FBZ95_105555 (A0A560JT69)

Pathway: tartrate degradation (carbohydrate acid metabolism) in Bradyrhizobium sacchari.
